Purine catabolism in uncultured Anaerotruncus sp ERR1022410
Subsystem of AGORA2 uncultured Anaerotruncus sp ERR1022410, a genome-scale metabolic model of uncultured Anaerotruncus sp ERR1022410, version 2.01. It holds 11 reactions and 26 genes.

- Adenosine + H2O + H+ → Inosine + Ammonium in the cytosol. Adenosine Deaminase (EC 3.5.4.4), encoded by uncultured_Anaerotruncus_sp_ERR1022410.RAST.CDS.6482.
- Inosine + phosphate ⇌ Hypoxanthine + alpha-D-Ribose 1-phosphate in the cytosol. Purine-Nucleoside Phosphorylase (Inosine) (EC 2.4.2.1, 2.4.2.15), encoded by uncultured_Anaerotruncus_sp_ERR1022410.RAST.CDS.7232 or uncultured_Anaerotruncus_sp_ERR1022410.RAST.CDS.6443 or uncultured_Anaerotruncus_sp_ERR1022410.RAST.CDS.2660 or uncultured_Anaerotruncus_sp_ERR1022410.RAST.CDS.3622 or uncultured_Anaerotruncus_sp_ERR1022410.RAST.CDS.6445 or uncultured_Anaerotruncus_sp_ERR1022410.RAST.CDS.6446 or uncultured_Anaerotruncus_sp_ERR1022410.RAST.CDS.6444.
- Deoxyinosine + phosphate ⇌ 2-Deoxy-D-ribose 1-phosphate + Hypoxanthine in the cytosol. Purine-Nucleoside Phosphorylase (Deoxyinosine) (EC 2.4.2.1, 2.4.2.4), encoded by uncultured_Anaerotruncus_sp_ERR1022410.RAST.CDS.6444 or uncultured_Anaerotruncus_sp_ERR1022410.RAST.CDS.6445 or uncultured_Anaerotruncus_sp_ERR1022410.RAST.CDS.6446 or uncultured_Anaerotruncus_sp_ERR1022410.RAST.CDS.3622 or uncultured_Anaerotruncus_sp_ERR1022410.RAST.CDS.2660 or uncultured_Anaerotruncus_sp_ERR1022410.RAST.CDS.7232 or uncultured_Anaerotruncus_sp_ERR1022410.RAST.CDS.6443.
- 2-deoxyadenosine + phosphate ⇌ 2-Deoxy-D-ribose 1-phosphate + Adenine in the cytosol. Purine-Nucleoside Phosphorylase (Deoxyadenosine) (EC 2.4.2.1), encoded by uncultured_Anaerotruncus_sp_ERR1022410.RAST.CDS.2660 or uncultured_Anaerotruncus_sp_ERR1022410.RAST.CDS.7232 or uncultured_Anaerotruncus_sp_ERR1022410.RAST.CDS.6443 or uncultured_Anaerotruncus_sp_ERR1022410.RAST.CDS.6446 or uncultured_Anaerotruncus_sp_ERR1022410.RAST.CDS.6445 or uncultured_Anaerotruncus_sp_ERR1022410.RAST.CDS.3622 or uncultured_Anaerotruncus_sp_ERR1022410.RAST.CDS.6444.
- Deoxyguanosine + phosphate ⇌ 2-Deoxy-D-ribose 1-phosphate + Guanine in the cytosol. Purine-Nucleoside Phosphorylase (Deoxyguanosine) (EC 2.4.2.1, 2.4.2.4), encoded by uncultured_Anaerotruncus_sp_ERR1022410.RAST.CDS.3622 or uncultured_Anaerotruncus_sp_ERR1022410.RAST.CDS.6445 or uncultured_Anaerotruncus_sp_ERR1022410.RAST.CDS.6446 or uncultured_Anaerotruncus_sp_ERR1022410.RAST.CDS.6443 or uncultured_Anaerotruncus_sp_ERR1022410.RAST.CDS.7232 or uncultured_Anaerotruncus_sp_ERR1022410.RAST.CDS.2660 or uncultured_Anaerotruncus_sp_ERR1022410.RAST.CDS.6444.
- Guanine + H2O + H+ → Ammonium + Xanthine in the cytosol. Guanine Deaminase (EC 3.5.4.3), encoded by uncultured_Anaerotruncus_sp_ERR1022410.RAST.CDS.7969 or uncultured_Anaerotruncus_sp_ERR1022410.RAST.CDS.3474.
- 5-Phospho-alpha-D-ribose 1-diphosphate + Xanthine → Diphosphate + Xanthosine 5-phosphate in the cytosol. xanthine phosphoribosyltransferase (EC 2.4.2.22, 2.4.2.8), encoded by uncultured_Anaerotruncus_sp_ERR1022410.RAST.CDS.4344 or uncultured_Anaerotruncus_sp_ERR1022410.RAST.CDS.7963.
- Guanosine + phosphate ⇌ Guanine + alpha-D-Ribose 1-phosphate in the cytosol. Purine-Nucleoside Phosphorylase (Guanosine) (EC 2.4.2.1, 2.4.2.15), encoded by uncultured_Anaerotruncus_sp_ERR1022410.RAST.CDS.6444 or uncultured_Anaerotruncus_sp_ERR1022410.RAST.CDS.3622 or uncultured_Anaerotruncus_sp_ERR1022410.RAST.CDS.6446 or uncultured_Anaerotruncus_sp_ERR1022410.RAST.CDS.6445 or uncultured_Anaerotruncus_sp_ERR1022410.RAST.CDS.6443 or uncultured_Anaerotruncus_sp_ERR1022410.RAST.CDS.7232 or uncultured_Anaerotruncus_sp_ERR1022410.RAST.CDS.2660.
- Adenosine + H2O → Adenine + D-ribose in the cytosol. adenosine hydrolase (EC 3.2.2.8), encoded by uncultured_Anaerotruncus_sp_ERR1022410.RAST.CDS.2481 or uncultured_Anaerotruncus_sp_ERR1022410.RAST.CDS.3988 or uncultured_Anaerotruncus_sp_ERR1022410.RAST.CDS.8132 or uncultured_Anaerotruncus_sp_ERR1022410.RAST.CDS.7200 or uncultured_Anaerotruncus_sp_ERR1022410.RAST.CDS.7214.
- H2O + IMP → Inosine + phosphate in the cytosol. 5-Nucleotidase (IMP) (EC 3.1.3.5, 3.1.3.99), encoded by uncultured_Anaerotruncus_sp_ERR1022410.RAST.CDS.7184 or (uncultured_Anaerotruncus_sp_ERR1022410.RAST.CDS.277 or uncultured_Anaerotruncus_sp_ERR1022410.RAST.CDS.4963 or uncultured_Anaerotruncus_sp_ERR1022410.RAST.CDS.276 or uncultured_Anaerotruncus_sp_ERR1022410.RAST.CDS.418 or uncultured_Anaerotruncus_sp_ERR1022410.RAST.CDS.4197) or uncultured_Anaerotruncus_sp_ERR1022410.RAST.CDS.5332.
- GTP + H2O → GMP + H+ + Diphosphate in the cytosol. Guanosine 5-Triphosphate Pyrophosphohydrolase (EC 3.6.1.19), encoded by uncultured_Anaerotruncus_sp_ERR1022410.RAST.CDS.2694 or uncultured_Anaerotruncus_sp_ERR1022410.RAST.CDS.8290.

Genes: uncultured_Anaerotruncus_sp_ERR1022410.RAST.CDS.6482, uncultured_Anaerotruncus_sp_ERR1022410.RAST.CDS.2481, uncultured_Anaerotruncus_sp_ERR1022410.RAST.CDS.3988, uncultured_Anaerotruncus_sp_ERR1022410.RAST.CDS.8132, uncultured_Anaerotruncus_sp_ERR1022410.RAST.CDS.7200, uncultured_Anaerotruncus_sp_ERR1022410.RAST.CDS.7214, uncultured_Anaerotruncus_sp_ERR1022410.RAST.CDS.7969, uncultured_Anaerotruncus_sp_ERR1022410.RAST.CDS.3474, uncultured_Anaerotruncus_sp_ERR1022410.RAST.CDS.7184, uncultured_Anaerotruncus_sp_ERR1022410.RAST.CDS.277, uncultured_Anaerotruncus_sp_ERR1022410.RAST.CDS.4963, uncultured_Anaerotruncus_sp_ERR1022410.RAST.CDS.276, uncultured_Anaerotruncus_sp_ERR1022410.RAST.CDS.418, uncultured_Anaerotruncus_sp_ERR1022410.RAST.CDS.4197, uncultured_Anaerotruncus_sp_ERR1022410.RAST.CDS.5332, uncultured_Anaerotruncus_sp_ERR1022410.RAST.CDS.2660, uncultured_Anaerotruncus_sp_ERR1022410.RAST.CDS.7232, uncultured_Anaerotruncus_sp_ERR1022410.RAST.CDS.6443, uncultured_Anaerotruncus_sp_ERR1022410.RAST.CDS.6446, uncultured_Anaerotruncus_sp_ERR1022410.RAST.CDS.6445, uncultured_Anaerotruncus_sp_ERR1022410.RAST.CDS.3622, uncultured_Anaerotruncus_sp_ERR1022410.RAST.CDS.6444, uncultured_Anaerotruncus_sp_ERR1022410.RAST.CDS.4344, uncultured_Anaerotruncus_sp_ERR1022410.RAST.CDS.7963, uncultured_Anaerotruncus_sp_ERR1022410.RAST.CDS.2694, uncultured_Anaerotruncus_sp_ERR1022410.RAST.CDS.8290